Growth and developmental processes

Organism: Cynara cardunculus var. scolymus
Source: Plant Reactome R-CCD-9030769; GO: developmental process (GO:0032502)

Inferred computationally, by protein orthology, from the curated rice pathway; names of forms and residue numbers follow that pathway's proteins.

Child pathways:
- Reproductive structure development
- Vegetative structure development

Members (sub-pathways included) (201): Ccrd_000117, Ccrd_000219, Ccrd_000244, Ccrd_000500, Ccrd_000540, Ccrd_000760, Ccrd_000778, Ccrd_000979, Ccrd_001018, Ccrd_001047, Ccrd_001056, Ccrd_001159, Ccrd_001662, Ccrd_001675, Ccrd_001829, Ccrd_001903, Ccrd_002062, Ccrd_002236, Ccrd_002371, Ccrd_002486, Ccrd_002624, Ccrd_003154, Ccrd_003341, Ccrd_003362, Ccrd_003488, Ccrd_003491, Ccrd_003492, Ccrd_003504, Ccrd_003524, Ccrd_003598, Ccrd_003614, Ccrd_003771, Ccrd_003905, Ccrd_004735, Ccrd_004869, Ccrd_004984, Ccrd_005001, Ccrd_005025, Ccrd_005261, Ccrd_005353, Ccrd_005401, Ccrd_005525, Ccrd_005632, Ccrd_005692, Ccrd_006184, Ccrd_006267, Ccrd_006355, Ccrd_006370, Ccrd_006395, Ccrd_006566, Ccrd_007122, Ccrd_007277, Ccrd_007393, Ccrd_007507, Ccrd_007778, Ccrd_007926, Ccrd_007945, Ccrd_008019, Ccrd_008192, Ccrd_008493, Ccrd_008546, Ccrd_008593, Ccrd_008656, Ccrd_008672, Ccrd_008750, Ccrd_009117, Ccrd_009124, Ccrd_009239, Ccrd_009571, Ccrd_009578, Ccrd_009579, Ccrd_009628, Ccrd_009629, Ccrd_009774, Ccrd_010004, Ccrd_010105, Ccrd_010508, Ccrd_010813, Ccrd_010833, Ccrd_010901, Ccrd_011067, Ccrd_011379, Ccrd_011608, Ccrd_011709, Ccrd_011780, Ccrd_011866, Ccrd_011896, Ccrd_011898, Ccrd_011934, Ccrd_012048, Ccrd_012088, Ccrd_012215, Ccrd_012515, Ccrd_012524, Ccrd_012642, Ccrd_012750, Ccrd_012941, Ccrd_012943, Ccrd_013105, Ccrd_013173, Ccrd_013338, Ccrd_013460, Ccrd_013621, Ccrd_013799, Ccrd_014040, Ccrd_014128, Ccrd_014153, Ccrd_014193, Ccrd_014259, Ccrd_014305, Ccrd_014599, Ccrd_014644, Ccrd_014692, Ccrd_014739, Ccrd_014774, Ccrd_014812, Ccrd_014836, Ccrd_014958, Ccrd_015078, Ccrd_015185, Ccrd_015202, Ccrd_015421, Ccrd_015604, Ccrd_015698, Ccrd_015723, Ccrd_015745, Ccrd_015756, Ccrd_015787, Ccrd_015945, Ccrd_016071, Ccrd_016224, Ccrd_016244, Ccrd_016518, Ccrd_016531, Ccrd_016539, Ccrd_016669, Ccrd_016972, Ccrd_017347, Ccrd_017615, Ccrd_017709, Ccrd_017732, Ccrd_017947, Ccrd_017981, Ccrd_018269, Ccrd_018556, Ccrd_018677, Ccrd_018892, Ccrd_019057, Ccrd_019144, Ccrd_019268, Ccrd_019409, Ccrd_019425, Ccrd_019438, Ccrd_019515, Ccrd_019572, Ccrd_019718, Ccrd_019723, Ccrd_019761, Ccrd_020137, Ccrd_020183, Ccrd_020196, Ccrd_020319, Ccrd_020532, Ccrd_020587, Ccrd_020644, Ccrd_020645, Ccrd_020738, Ccrd_020950, Ccrd_021130, Ccrd_021358, Ccrd_021364, Ccrd_021498, Ccrd_021679, Ccrd_021842, Ccrd_021987, Ccrd_022031, Ccrd_022412, Ccrd_022476, Ccrd_022530, Ccrd_022604, Ccrd_022639, Ccrd_022692, Ccrd_022749, Ccrd_022885, Ccrd_022934, Ccrd_023039, Ccrd_023101, Ccrd_023396, Ccrd_023470, Ccrd_023824, Ccrd_023847, Ccrd_024457, Ccrd_024578, Ccrd_024922, Ccrd_025454, Ccrd_025482, Ccrd_025821, Ccrd_026130, Ccrd_026278, Ccrd_026453, Ccrd_026695